Organism: Vibrio ichthyoenteri ATCC 700023. Proteins placed by automatic annotation (unreviewed entries).

Sub-pathway: L-seryl-tRNA(Sec) from L-serine and tRNA(Sec)
Step 1 of 1: serine--tRNA ligase (EC 6.1.1.11). Genes: serS (VII00023_07389, F9RYD4)
  tRNA(Ser) + L-serine + ATP = L-seryl-tRNA(Ser) + AMP + diphosphate + H(+) [RHEA:12292]
  tRNA(Sec) + L-serine + ATP = L-seryl-tRNA(Sec) + AMP + diphosphate + H(+) [RHEA:42580]

Pathway: selenocysteinyl-tRNA(Sec) biosynthesis (aminoacyl-trna biosynthesis) in Vibrio ichthyoenteri ATCC 700023.
